Organism: Mesoplasma corruscae. Proteins placed by automatic annotation (unreviewed entries).

Sub-pathway: AMP from ADP
Step 1 of 1: adenylate kinase (EC 2.7.4.3). Genes: adk (MCORR_v1c01560, A0A2S5RGV2)
  AMP + ATP = 2 ADP [RHEA:12973]

Sub-pathway: AMP from adenine
Step 1 of 1: adenine phosphoribosyltransferase (EC 2.4.2.7). Genes: apt (MCORR_v1c00280, A0A2S5RGH2)
  AMP + diphosphate = 5-phospho-alpha-D-ribose 1-diphosphate + adenine [RHEA:16609]

Pathway: AMP biosynthesis via salvage pathway (purine metabolism) in Mesoplasma corruscae.
